Protoheme biosynthesis in Sinorhizobium saheli

Class: Porphyrin-containing compound metabolism. Proteins placed by automatic annotation (unreviewed entries).

Sub-pathway: protoheme from protoporphyrin-IX
Step 1 of 1: protoporphyrin ferrochelatase (EC 4.98.1.1); coproporphyrin ferrochelatase (EC 4.99.1.9). Genes: hemH (ATB98_03775, A0A178YJS3)
  heme b + 2 H(+) = protoporphyrin IX + Fe(2+) [RHEA:22584]
  Fe-coproporphyrin III + 2 H(+) = coproporphyrin III + Fe(2+) [RHEA:49572]
